Organism: Rodentolepis nana. Proteins placed by automatic annotation (unreviewed entries).

Member: gluconokinase (EC 2.7.1.12). Genes: HNAJ_LOCUS6263 (A0A3P7T3G7)
  D-gluconate + ATP = 6-phospho-D-gluconate + ADP + H(+) [RHEA:19433]

Pathway: D-gluconate degradation (carbohydrate acid metabolism) in Rodentolepis nana.
